Pathway: Sphingolipid metabolism - Kosakonia oryzendophytica
KEGG pathway koo00600
Organism: Kosakonia oryzendophytica (Prokaryotes > Bacteria > Enterobacteria > Kosakonia)
Derived from the reference map by orthology, which does not show that the pathway is active here.
Only part of this genome's gene assignments is listed here.
Class: Metabolism > Lipid metabolism

## Reactions
- N-Acylsphingosine => Glucosylceramide. UDP-glucose + N-Acylsphingosine <=> UDP + Glucosylceramide (R01497, EC 2.4.1.80). Catalysed by ceramide glucosyltransferase: O9K67_11400.
- Lactosylceramide => Glucosylceramide. Lactosylceramide + H2O <=> Glucosylceramide + D-Galactose (R03355, EC 3.2.1.23). Catalysed by beta-galactosidase: O9K67_19045.
